Glyoxylate and dicarboxylate metabolism in Parolsenella catena
Subsystem of 2003188.3 (emmamglass/ProbioticsAndWomensHealth), a genome-scale metabolic model of Parolsenella catena. It holds 5 reactions and 9 genes.
The model file names no subsystems; reactions are grouped by the subsystem or pathway that their identifiers have in BiGG, VMH, KEGG or MetaCyc, so a group may be only a fragment of its pathway.
Gene identifiers with a prefix, such as pcat:Pcatena_05240, appear to be sequence matches in KEGG and can belong to other species.

1. Phosphoglycolate Phosphatase, Glyoxysomal, EC 3.1.3.18
   2-Phosphoglycolate + H2O → Phosphate + Glycolate  (cytosol)
   Genes: pcat:Pcatena_05240 or pcat:Pcatena_10610 or oar:OA238_c09970 or erz:ER308_16355

2. Glycolate dehydrogenase (NAD), EC 1.1.1.26, 1.1.1.29, 1.1.99.14
   NAD + Glycolate ⇌ Glyoxalate + NADH + H+  (cytosol)
   Genes: pcat:Pcatena_12300

3. 2-Keto-4-Hydroxyglutaric Aldolase, EC 4.1.3.16, 4.1.3.42
   4-Hydroxy-2-oxoglutarate ⇌ Pyruvate + Glyoxalate  (cytosol)
   Genes: arf:AR1Y2_0270 or pcat:Pcatena_12380

4. Formyltetrahydrofolate Hydrolase, EC 3.5.1.10
   H2O + 10-Formyltetrahydrofolate ⇌ Formate + H+ + Tetrahydrofolate  (cytosol)
   Genes: hje:HacjB3_04890

5. 1,2-Ethanediol:Nad+ Oxidoreductase, EC 1.1.1.77
   1,2-Ethanediol + NAD ⇌ NADH + H+ + Glycolaldehyde  (cytosol)
   Genes: pcat:Pcatena_12500